MapMan bin: Chromatin organisation > nucleosome remodeling > SWI/SNF chromatin remodeling complexes > core modules
Species: Amborella trichopoda
Database: MapMan bin assignment (PLAZA 5.0)
Identifier: 12.4.1.1
Parent bin: Chromatin organisation > nucleosome remodeling > SWI/SNF chromatin remodeling complexes
Child terms with annotated genes: Chromatin organisation > nucleosome remodeling > SWI/SNF chromatin remodeling complexes > core modules > ATPase component SYD/BRM/MINU (3); Chromatin organisation > nucleosome remodeling > SWI/SNF chromatin remodeling complexes > core modules > component SWI3 (4); Chromatin organisation > nucleosome remodeling > SWI/SNF chromatin remodeling complexes > core modules > component SWP73 (1); Chromatin organisation > nucleosome remodeling > SWI/SNF chromatin remodeling complexes > core modules > component ARP7 (1); Chromatin organisation > nucleosome remodeling > SWI/SNF chromatin remodeling complexes > core modules > component BSH (1)

Chromatin organisation > nucleosome remodeling > SWI/SNF chromatin remodeling complexes > core modules > ATPase component SYD/BRM/MINU (3):
ATR0626G379, ATR0680G059, ATR1101G061

Chromatin organisation > nucleosome remodeling > SWI/SNF chromatin remodeling complexes > core modules > component SWI3 (4):
ATR0733G231 ATR0994G009 ATR0605G189 ATR0582G358

Chromatin organisation > nucleosome remodeling > SWI/SNF chromatin remodeling complexes > core modules > component SWP73 (1):
ATR0561G038

Chromatin organisation > nucleosome remodeling > SWI/SNF chromatin remodeling complexes > core modules > component ARP7 (1):
- ATR0661G064

Chromatin organisation > nucleosome remodeling > SWI/SNF chromatin remodeling complexes > core modules > component BSH (1):
ATR0796G033
